Selenocysteinyl-tRNA(Sec) biosynthesis in Sphingomonas lenta

Class: Aminoacyl-tRNA biosynthesis. Proteins placed by automatic annotation (unreviewed entries).

Sub-pathway: L-seryl-tRNA(Sec) from L-serine and tRNA(Sec)
Step 1 of 1: serine--tRNA ligase (EC 6.1.1.11). Genes: serS (CKY28_01855, A0A2A2SJU6)
  tRNA(Ser) + L-serine + ATP = L-seryl-tRNA(Ser) + AMP + diphosphate + H(+) [RHEA:12292]
  tRNA(Sec) + L-serine + ATP = L-seryl-tRNA(Sec) + AMP + diphosphate + H(+) [RHEA:42580]
